Type V secretion system in Parasaccharibacter apium G7 7 3c

Genome GCF_002079945.1 (Alphaproteobacteria); 2 of 4 orthologous groups present.

- FhaC, Two-partner (type Vb) secretion system  protein, HlyB/FhaC/ShlB/HecB family (COG2831): B6V90_RS05120 (WP_081562926.1, 633 aa)
- TamB, Autotransporter translocation and assembly protein TamB (COG2911): B6V90_RS07690 (WP_081563182.1, 1407 aa)
Not found in this genome: Hia (COG5295), EstA (COG5571)
